Pentose phosphate pathway in Centropus bengalensis

Class: Carbohydrate degradation. Proteins placed by automatic annotation (unreviewed entries).

Sub-pathway: D-glyceraldehyde 3-phosphate and beta-D-fructose 6-phosphate from D-ribose 5-phosphate and D-xylulose 5-phosphate (non-oxidative stage)
Step 2 of 3: transaldolase (EC 2.2.1.2). Genes: Taldo1 (CENBEN_R09782, A0A852M769)
  D-sedoheptulose 7-phosphate + D-glyceraldehyde 3-phosphate = D-erythrose 4-phosphate + beta-D-fructose 6-phosphate [RHEA:17053]

Sub-pathway: D-ribulose 5-phosphate from D-glucose 6-phosphate (oxidative stage)
Step 2 of 3: 6-phosphogluconolactonase (EC 3.1.1.31); glucose-6-phosphate dehydrogenase (NADP(+)) (EC 1.1.1.49); glucose-6-phosphate dehydrogenase [NAD(P)(+)] (EC 1.1.1.363); glucose 1-dehydrogenase [NAD(P)(+)] (EC 1.1.1.47). Genes: H6pd (CENBEN_R11620, A0A852LRV1)
  6-phospho-D-glucono-1,5-lactone + H2O = 6-phospho-D-gluconate + H(+) [RHEA:12556]
  D-glucose 6-phosphate + NADP(+) = 6-phospho-D-glucono-1,5-lactone + NADPH + H(+) [RHEA:15841]
  D-glucose 6-phosphate + NAD(+) = 6-phospho-D-glucono-1,5-lactone + NADH + H(+) [RHEA:38215]
  2-deoxy-D-glucose 6-phosphate + NADP(+) = 2-deoxy-6-phospho-D-glucono-1,5-lactone + NADPH + H(+) [RHEA:62068]
  2-deoxy-D-glucose 6-phosphate + NAD(+) = 2-deoxy-6-phospho-D-glucono-1,5-lactone + NADH + H(+) [RHEA:62064]
  D-galactose 6-phosphate + NAD(+) = 6-phospho-D-galactono-1,5-lactone + NADH + H(+) [RHEA:62076]
  D-glucose + NADP(+) = D-glucono-1,5-lactone + NADPH + H(+) [RHEA:14405]
  D-glucose 6-sulfate + NADP(+) = 6-sulfo-D-glucono-1,5-lactone + NADPH + H(+) [RHEA:62080]
  D-glucose + NAD(+) = D-glucono-1,5-lactone + NADH + H(+) [RHEA:14293]
  D-galactose 6-phosphate + NADP(+) = 6-phospho-D-galactono-1,5-lactone + NADPH + H(+) [RHEA:62072]
  D-glucosamine 6-phosphate + NADP(+) = 2-amino-2-deoxy-6-phospho-D-glucono-1,5-lactone + NADPH + 2 H(+) [RHEA:62088]
Step 3 of 3: phosphogluconate dehydrogenase (NADP(+)-dependent, decarboxylating) (EC 1.1.1.44). Genes: Pgd (CENBEN_R11626, A0A852LUM2)
  6-phospho-D-gluconate + NADP(+) = D-ribulose 5-phosphate + CO2 + NADPH [RHEA:10116]

Not placed at a step:
Other members. Genes: Wrn (CENBEN_R04629, A0A852LSG0), Rpia (CENBEN_R06854, A0A852LVP5)
